Organism: Pochonia chlamydosporia 170. Proteins placed by automatic annotation (unreviewed entries).

Sub-pathway: succinate from succinyl-CoA (ligase route)
Step 1 of 1: succinate--CoA ligase (ADP-forming) (EC 6.2.1.5). Genes: VFPPC_07898 (A0A179FM66), VFPPC_01066 (A0A179G691)
  succinate + ATP + CoA = succinyl-CoA + ADP + phosphate [RHEA:17661]

Sub-pathway: fumarate from succinate (eukaryal route)
Step 1 of 1: succinate dehydrogenase (EC 1.3.5.1). Genes: VFPPC_04251 (A0A179FS63), VFPPC_03050 (A0A179FYZ5)
  a quinone + succinate = fumarate + a quinol [RHEA:40523]

Not placed at a step:
Other members. Genes: VFPPC_10555 (A0A179F3W3), VFPPC_10550 (A0A179F416)

Pathway: tricarboxylic acid cycle (carbohydrate metabolism) in Pochonia chlamydosporia 170.
